MapMan bin: Photosynthesis > photophosphorylation > photosystem I > PS-I complex > component PsaH
Species: Ananas comosus
Database: MapMan bin assignment (PLAZA 5.0)
Identifier: 1.1.4.2.8
Parent bin: Photosynthesis > photophosphorylation > photosystem I > PS-I complex

Genes assigned to this bin (1):
- LOC109722316 (photosystem I reaction center subunit VI, chloroplastic-like)
